Folate biosynthesis in Cupriavidus nantongensis
Subsystem of 1796606.3 (emmamglass/ProbioticsAndWomensHealth), a genome-scale metabolic model of Cupriavidus nantongensis. It holds 17 reactions and 18 genes.
The model file names no subsystems; reactions are grouped by the subsystem or pathway that their identifiers have in BiGG, VMH, KEGG or MetaCyc, so a group may be only a fragment of its pathway.
Gene identifiers with a prefix, such as cti:RALTA_B1670, appear to be sequence matches in KEGG and can belong to other species.

reaction | equation | compartment | EC | gene rule | PMID
rxn00302_c: Gtp 8,9-Hydrolase | H2O + GTP => Formamidopyrimidine nucleoside triphosphate + H+ | cytosol | 3.5.4.16 | cti:RALTA_B1670 or euu:ADJ67_04210 or cti:RALTA_A2234 | -
rxn03419_c: Formamidopyrimidine Nucleoside Triphosphate Amidohydrolase | H2O + Formamidopyrimidine nucleoside triphosphate <=> 2,5-Diaminopyrimidine nucleoside triphosphate + Formate + H+ | cytosol | 3.5.4.16 | cti:RALTA_B1670 or euu:ADJ67_04210 or cti:RALTA_A2234 | -
rxn03421_c: 2,5-Diaminopyrimidine Nucleoside Triphosphate Mutase | 2,5-Diaminopyrimidine nucleoside triphosphate <=> 2,5-Diamino-6-(5'-triphosphoryl-3',4'-trihydroxy-2'-oxopentyl)- amino-4-oxopyrimidine | cytosol | 3.5.4.16 | cti:RALTA_B1670 or euu:ADJ67_04210 or cti:RALTA_A2234 | -
rxn03174_c: 2-Amino-4-Hydroxy-6-(Erythro-1,2,3-Trihydroxypropyl) Dihydropteridine Triphosphate Hydrolase | 2,5-Diamino-6-(5'-triphosphoryl-3',4'-trihydroxy-2'-oxopentyl)- amino-4-oxopyrimidine => 7,8-Dihydroneopterin 3'-triphosphate + H2O | cytosol | 3.5.4.16 | cti:RALTA_B1670 or euu:ADJ67_04210 or cti:RALTA_A2234 | -
rxn02986_c: 2-Amino-4-Hydroxy-6-(Erythro-1,2,3-Trihydroxypropyl) Dihydropteridine Triphosphate Lyase | 7,8-Dihydroneopterin 3'-triphosphate <=> Triphosphate + 6-Pyruvoyltetrahydropterin | cytosol | 4.2.3.12 | cnc:CNE_1c19020 | -
rxn16806_c: 7,8-Dihydroneopterin 3'-Triphosphate Acetaldehyde-Lyase (6-Carboxy-5,6,7,8-Tetrahydropterin And Triphosphate-Forming) | H2O + 7,8-Dihydroneopterin 3'-triphosphate <=> 2-amino-4-oxo-3,4,5,6,7,8-hexahydropteridine-6-carboxylate + H+ + Acetaldehyde + Triphosphate | cytosol | 4.1.2.50 | cnc:CNE_1c19020 | -
rxn02985_c: 6-Lactoyl-5,6,7,8-tetrahydropterin:NADP+ 2'-oxidoreductase | 6-Lactoyl-5,6,7,8-tetrahydropterin + NADP <=> 6-Pyruvoyltetrahydropterin + NADPH + H+ | cytosol | 1.1.1.153, 1.1.1.220 | samy:DB32_006871 | -
rxn03173_c: Dihydroneopterin triphosphate pyrophosphatase | H2O + 7,8-Dihydroneopterin 3'-triphosphate => Dihydroneopterin phosphate + PPi + H+ | cytosol | 3.6.1.-, 3.6.1.67 | cti:RALTA_A0398 | -
rxn20499_c: Aminodeoxychorismate Synthase | L-Glutamine + Chorismate <=> ADC + L-Glutamate | cytosol | 2.6.1.85 | rha:RHA1_ro06665 or cti:RALTA_A2562 | -
rxn19488_c: 7,8-dihydrofolate synthetase | ATP + L-Glutamate + Dihydropteroate => ADP + Phosphate + H+ + Dihydrofolate | cytosol | 6.3.2.12, 6.3.2.17 | cti:RALTA_A2108 | -
rxn19071_c: Aminodeoxychorismate Lyase | ADC => Pyruvate + H+ + ABEE | cytosol | 4.1.3.38 | cti:RALTA_A2562 | -
rxn30380_c: (2-amino-4-hydroxy-7,8-dihydropteridin-6-yl)methyl-diphosphate:4-aminobenzoate 2-amino-4-hydroxydihydropteridine-6-methenyltransferase | ABEE + 2-Amino-4-hydroxy-6-hydroxymethyl-7-8-dihydropteridinediphosphate => Dihydropteroate + PPi | cytosol | 2.5.1.15 | cti:RALTA_A1977 or vce:Vch1786_I0080 | -
rxn30369_c: 2-Amino-4-hydroxy-6-hydroxymethyl-7,8-dihydropteridine:4- | 6-hydroxymethyl dihydropterin + ABEE <=> H2O + Dihydropteroate | cytosol | 2.5.1.15 | cti:RALTA_A1977 or vce:Vch1786_I0080 | -
rxn24829_c: Molybdenum Cofactor Biosynthesis Protein 1 | H2O + GTP => 8-amino-2,12,12-trihydroxy-4,4a,5a,6,9,10,11,11a,12,12a-decahydro-[1,3,2]dioxaphosphinino[4',5':5,6]pyrano[3,2-g]pteridine 2-oxide + PPi + H+ | cytosol | 4.1.99.18 | sbac:BVH56_08060 or phb:HYN04_00915 or mtuh:I917_06110 or cti:RALTA_A2084 | -
rxn30368_c: Dihydroneopterin Aldolase | Dihydroneopterin <=> Glycolaldehyde + 6-hydroxymethyl dihydropterin | cytosol | 4.1.2.25 | cti:RALTA_A0201 | -
rxn30396_c: 2-amino-4-hydroxy-6-hydroxymethyldihydropteridine diphosphokinase | ATP + 6-hydroxymethyl dihydropterin <=> AMP + 2 H+ + 2-Amino-4-hydroxy-6-hydroxymethyl-7-8-dihydropteridinediphosphate | cytosol | 2.7.6.3 | reh:H16_A3082 | -
rxn16824_c: 7-carboxy-7-carbaguanine:ammonia ligase (ADP-forming) | 2-amino-4-oxo-4,7-dihydro-3H-pyrrolo[2,3-d]pyrimidine-5-carboxylate + ATP + NH3 => 7-Cyano-7-deazaguanine + H2O + ADP + Phosphate + H+ | cytosol | 6.3.4.20 | cti:RALTA_A2314 | -